Membrane Lipid Metabolism in Marinobacter persicus IBRC M 10445
Subsystem of EMBL GEMs Marinobacter persicus IBRC M 10445, a genome-scale metabolic model of Marinobacter persicus IBRC M 10445. It holds 41 reactions and 26 genes.
The model file names no subsystems; reactions are grouped by the subsystem or pathway that their identifiers have in BiGG, VMH, KEGG or MetaCyc, so a group may be only a fragment of its pathway.

- Butanoyl-CoA + Flavin adenine dinucleotide oxidized <=> Crotonoyl-CoA + Flavin adenine dinucleotide reduced in the cytosol. Acyl-CoA dehydrogenase (butanoyl-CoA) (EC 1.3.99.3), encoded by WP_091700610.1 or WP_091700612.1 or WP_091701139.1 or WP_091701197.1 or WP_091706291.1.
- (S)-3-Hydroxybutanoyl-CoA <=> Crotonoyl-CoA + H2O in the cytosol. 3-hydroxyacyl-CoA dehydratase (3-hydroxybutanoyl-CoA) (EC 4.2.1.55), encoded by WP_091705473.1 or WP_091705644.1.
- Flavin adenine dinucleotide oxidized + Hexanoyl-CoA (n-C6:0CoA) <=> Flavin adenine dinucleotide reduced + Trans-Hex-2-enoyl-CoA in the cytosol. Acyl-CoA dehydrogenase (hexanoyl-CoA) (EC 1.3.99.3), encoded by WP_091700610.1 or WP_091700612.1 or WP_091701139.1 or WP_091701197.1 or WP_091706291.1.
- (S)-3-Hydroxyhexanoyl-CoA <=> H2O + Trans-Hex-2-enoyl-CoA in the cytosol. 3-hydroxyacyl-CoA dehydratase (3-hydroxyhexanoyl-CoA) (EC 4.2.1.74), encoded by WP_091700972.1 or WP_091705473.1 or WP_091705644.1.
- Flavin adenine dinucleotide oxidized + Octanoyl-CoA (n-C8:0CoA) <=> Flavin adenine dinucleotide reduced + Trans-Oct-2-enoyl-CoA in the cytosol. Acyl-CoA dehydrogenase (octanoyl-CoA) (EC 1.3.99.3), encoded by WP_091700610.1 or WP_091700612.1 or WP_091701139.1 or WP_091701197.1 or WP_091706291.1.
- (S)-3-Hydroxyoctanoyl-CoA <=> H2O + Trans-Oct-2-enoyl-CoA in the cytosol. 3-hydroxyacyl-CoA dehydratase (3-hydroxyoctanoyl-CoA) (EC 4.2.1.74), encoded by WP_091700972.1 or WP_091705473.1 or WP_091705644.1.
- Decanoyl-CoA (n-C10:0CoA) + Flavin adenine dinucleotide oxidized <=> Trans-Dec-2-enoyl-CoA + Flavin adenine dinucleotide reduced in the cytosol. Acyl-CoA dehydrogenase (decanoyl-CoA) (EC 1.3.99.3), encoded by WP_091700610.1 or WP_091700612.1 or WP_091701139.1 or WP_091701197.1 or WP_091706291.1.
- (S)-3-Hydroxydecanoyl-CoA <=> Trans-Dec-2-enoyl-CoA + H2O in the cytosol. 3-hydroxyacyl-CoA dehydratase (3-hydroxydecanoyl-CoA) (EC 4.2.1.74), encoded by WP_091700972.1 or WP_091705473.1 or WP_091705644.1.
- Dodecanoyl-CoA (n-C12:0CoA) + Flavin adenine dinucleotide oxidized => Trans-Dodec-2-enoyl-CoA + Flavin adenine dinucleotide reduced in the cytosol. Acyl-CoA dehydrogenase (dodecanoyl-CoA) (EC 1.3.99.3), encoded by WP_091700610.1 or WP_091700612.1 or WP_091701139.1 or WP_091701197.1 or WP_091706291.1.
- (S)-3-Hydroxydodecanoyl-CoA <=> Trans-Dodec-2-enoyl-CoA + H2O in the cytosol. 3-hydroxyacyl-CoA dehydratase (3-hydroxydodecanoyl-CoA) (EC 4.2.1.74), encoded by WP_091705473.1 or WP_091705644.1.
- Flavin adenine dinucleotide oxidized + Tetradecanoyl-CoA (n-C14:0CoA) <=> Flavin adenine dinucleotide reduced + Trans-Tetradec-2-enoyl-CoA in the cytosol. Acyl-CoA dehydrogenase (tetradecanoyl-CoA) (EC 1.3.99.3), encoded by WP_091700610.1 or WP_091700612.1 or WP_091701139.1 or WP_091701197.1 or WP_091706291.1.
- Tetradecenoyl-CoA (n-C14:1CoA) <=> Trans-Tetradec-2-enoyl-CoA in the cytosol. 3-cis-2-trans-enoyl-CoA isomerase (EC 5.3.3.8), encoded by WP_091702621.1 or WP_091705473.1.
- (S)-3-Hydroxytetradecanoyl-CoA <=> H2O + Trans-Tetradec-2-enoyl-CoA in the cytosol. 3-hydroxyacyl-CoA dehydratase (3-hydroxytetradecanoyl-CoA) (EC 4.2.1.74), encoded by WP_091700972.1 or WP_091705473.1 or WP_091705644.1.
- Flavin adenine dinucleotide oxidized + Stearoyl-CoA (n-C18:0CoA) <=> Flavin adenine dinucleotide reduced + Trans-Octadec-2-enoyl-CoA in the cytosol. Acyl-CoA dehydrogenase (octadecanoyl-CoA), encoded by WP_091700610.1 or WP_091700612.1 or WP_091701139.1 or WP_091701197.1.
- Octadecenoyl-CoA (n-C18:1CoA) <=> Trans-Octadec-2-enoyl-CoA in the cytosol. 3-cis-2-trans-enoyl-CoA isomerase (EC 5.3.3.8), encoded by WP_091702621.1 or WP_091705473.1.
- (S)-3-Hydroxyoctadecanoyl-CoA <=> H2O + Trans-Octadec-2-enoyl-CoA in the cytosol. 3-hydroxyacyl-CoA dehydratase (3-hydroxyoctadecanoyl-CoA) (EC 4.2.1.134), encoded by WP_091705473.1.
- Hexadecenoyl-CoA (n-C16:1CoA) <=> Trans-Hexadec-2-enoyl-CoA in the cytosol. 3-cis-2-trans-enoyl-CoA isomerase (EC 5.3.3.8), encoded by WP_091702621.1 or WP_091705473.1.
- Flavin adenine dinucleotide oxidized + Palmitoyl-CoA (n-C16:0CoA) <=> Flavin adenine dinucleotide reduced + Trans-Hexadec-2-enoyl-CoA in the cytosol. Acyl-CoA dehydrogenase (hexadecanoyl-CoA) (EC 1.3.99.3), encoded by WP_091700610.1 or WP_091700612.1 or WP_091701139.1 or WP_091701197.1 or WP_091706291.1.
- (S)-3-Hydroxyhexadecanoyl-CoA <=> H2O + Trans-Hexadec-2-enoyl-CoA in the cytosol. 3-hydroxyacyl-CoA dehydratase (3-hydroxyhexadecanoyl-CoA) (EC 4.2.1.74), encoded by WP_091700972.1 or WP_091705473.1 or WP_091705644.1.
- (S)-3-Hydroxybutanoyl-CoA + Nicotinamide adenine dinucleotide => Acetoacetyl-CoA + H+ + Nicotinamide adenine dinucleotide - reduced in the cytosol. 3-hydroxyacyl-CoA dehydrogenase (acetoacetyl-CoA) (EC 1.1.1.35), encoded by WP_091702621.1 or WP_091705644.1.
- 2 Acetyl-CoA <=> Acetoacetyl-CoA + Coenzyme A in the cytosol. Acetyl-CoA C-acetyltransferase (EC 2.3.1.9), encoded by WP_091705313.1.
- Acetoacetyl-CoA + Coenzyme A => 2 Acetyl-CoA in the cytosol. 3-ketoacyl-CoA thiolase (EC 2.3.1.9), encoded by WP_091705643.1.
- 3-Oxooctadecanoyl-CoA + Coenzyme A <=> Acetyl-CoA + Palmitoyl-CoA (n-C16:0CoA) in the cytosol. Acetyl-CoA acyltransferase (hexadecanoyl-CoA), (r), no gene assigned.
- Acetyl-CoA + ATP + Bicarbonate => ADP + H+ + Malonyl-CoA + Phosphate in the cytosol. Acetyl-CoA carboxylase (EC 6.4.1.2), encoded by WP_091701425.1 and WP_091701428.1 and WP_091703676.1 and WP_091706528.1.
- Acyl carrier protein + Malonyl-CoA <=> Coenzyme A + Malonyl-[acyl-carrier protein] in the cytosol. Malonyl-CoA-ACP transacylase (EC 2.3.1.86), encoded by WP_091702447.1 or (WP_091702447.1 and WP_091702454.1).
- Acetyl-ACP + H+ + Malonyl-[acyl-carrier protein] => Acyl carrier protein + Acetoacetyl-ACP + CO2 in the cytosol. Beta-ketoacyl-ACP synthase (EC 2.3.1.86), encoded by WP_091702456.1 or WP_091703810.1 or WP_091705289.1 or WP_091705768.1 or WP_091705778.1.
- Acyl carrier protein + Acetyl-CoA <=> Acetyl-ACP + Coenzyme A in the cytosol. Acetyl-CoA ACP transacylase (EC 2.3.1.86), encoded by WP_091703810.1 or WP_091705289.1 or WP_091705522.1 or WP_091705768.1 or WP_091705778.1 or (WP_091702454.1 and WP_091705522.1).
- Acetyl-CoA + H+ + Malonyl-[acyl-carrier protein] => Acetoacetyl-ACP + CO2 + Coenzyme A in the cytosol. Beta-ketoacyl-ACP synthase (2) (EC 2.3.1.180), encoded by WP_091703810.1 or WP_091705522.1 or WP_091705768.1 or WP_091705778.1.
- Dodecanoyl-ACP (n-C12:0ACP) + 2 H+ + Malonyl-[acyl-carrier protein] + Nicotinamide adenine dinucleotide phosphate - reduced => (R)-3-Hydroxytetradecanoyl-[acyl-carrier protein] + Acyl carrier protein + CO2 + Nicotinamide adenine dinucleotide phosphate in the cytosol. 3-hydroxy-myristoyl-ACP synthesis, encoded by (WP_091702456.1 and WP_091702689.1) or (WP_091702689.1 and WP_091705289.1).
- H+ + Malonyl-[acyl-carrier protein] => Acetyl-ACP + CO2 in the cytosol. Malonyl-ACP decarboxylase (EC 4.1.1.87), encoded by WP_091703810.1 or WP_091705289.1 or WP_091705768.1 or WP_091705778.1.
- (S)-3-Hydroxyhexanoyl-CoA + Nicotinamide adenine dinucleotide => 3-Oxohexanoyl-CoA + H+ + Nicotinamide adenine dinucleotide - reduced in the cytosol. 3-hydroxyacyl-CoA dehydrogenase (3-oxohexanoyl-CoA) (EC 1.1.1.35), encoded by WP_091702621.1 or WP_091705644.1.
- (S)-3-Hydroxyoctanoyl-CoA + Nicotinamide adenine dinucleotide => 3-Oxooctanoyl-CoA + H+ + Nicotinamide adenine dinucleotide - reduced in the cytosol. 3-hydroxyacyl-CoA dehydrogenase (3-oxooctanoyl-CoA) (EC 1.1.1.35), encoded by WP_091702621.1 or WP_091705644.1.
- (S)-3-Hydroxydecanoyl-CoA + Nicotinamide adenine dinucleotide => 3-Oxodecanoyl-CoA + H+ + Nicotinamide adenine dinucleotide - reduced in the cytosol. 3-hydroxyacyl-CoA dehydrogenase (3-oxodecanoyl-CoA) (EC 1.1.1.35), encoded by WP_091702621.1 or WP_091705644.1.
- (S)-3-Hydroxydodecanoyl-CoA + Nicotinamide adenine dinucleotide => 3-Oxododecanoyl-CoA + H+ + Nicotinamide adenine dinucleotide - reduced in the cytosol. 3-hydroxyacyl-CoA dehydrogenase (3-oxododecanoyl-CoA) (EC 1.1.1.35), encoded by WP_091702621.1 or WP_091705644.1.
- (S)-3-Hydroxytetradecanoyl-CoA + Nicotinamide adenine dinucleotide => 3-Oxotetradecanoyl-CoA + H+ + Nicotinamide adenine dinucleotide - reduced in the cytosol. 3-hydroxyacyl-CoA dehydrogenase (3-oxotetradecanoyl-CoA) (EC 1.1.1.35), encoded by WP_091702621.1 or WP_091705644.1.
- (S)-3-Hydroxyhexadecanoyl-CoA + Nicotinamide adenine dinucleotide => 3-Oxohexadecanoyl-CoA + H+ + Nicotinamide adenine dinucleotide - reduced in the cytosol. 3-hydroxyacyl-CoA dehydrogenase (3-oxohexadecanoyl-CoA) (EC 1.1.1.35), encoded by WP_091702621.1 or WP_091705644.1.
- (S)-3-Hydroxyoctadecanoyl-CoA + Nicotinamide adenine dinucleotide => 3-Oxooctadecanoyl-CoA + H+ + Nicotinamide adenine dinucleotide - reduced in the cytosol. 3-hydroxyacyl-CoA dehydrogenase (3-oxooctadecanoyl-CoA) (EC 1.1.1.35), encoded by WP_091702621.1.
- Glycerol 3-phosphate + 0.14 Cis-hexadec-9-enoyl-[acyl-carrier protein] (n-C16:1) + 0.04 Myristoyl-ACP (n-C14:0ACP) + Cis-octadec-11-enoyl-[acyl-carrier protein] (n-C18:1) + 0.72 Palmitoyl-ACP (n-C16:0ACP) + 0.1 Cis-tetradec-7-enoyl-[acyl-carrier protein] (n-C14:1) => 2 Acyl carrier protein + 0.02 Phosphatidate (E.coli) in the cytosol. Phosphatidic acid synthase (Ecoli), no gene assigned.
- CTP + H+ + 0.02 Phosphatidate (E.coli) <=> Diphosphate + 0.02 CDPdiacylglycerol (E coli) in the cytosol. CDP-Diacylglycerol synthetase (Ecoli), no gene assigned.
- Glycerol 3-phosphate + 0.02 CDPdiacylglycerol (E coli) <=> CMP + H+ + 0.02 Phosphatidylglycerophosphate (Ecoli) in the cytosol. Phosphatidylglycerol synthase (Ecoli), encoded by WP_091705574.1.
- H2O + 0.02 Phosphatidylglycerophosphate (Ecoli) => Phosphate + 0.02 Phosphatidylglycerol (Ecoli) in the cytosol. Phosphatidylglycerol phosphate phosphatase (Ecoli) (EC 3.1.3.27), encoded by WP_091706172.1.